# Vitamin B6 metabolism - Leptospira kobayashii
KEGG pathway lkb00750
Organism: Leptospira kobayashii (Prokaryotes > Bacteria > Spirochaetota > Leptospira)
Projected from a reference pathway through KEGG orthologs, so not all of it need apply to this organism.
Class: Metabolism > Metabolism of cofactors and vitamins

## Pyridoxal phosphate biosynthesis, erythrose-4P => pyridoxal-P (module M00124, partly present)
1) D-Erythrose 4-phosphate <=> 4-Phospho-D-erythronate. Reaction R01825. No gene is listed for this step.
2) 4-Phospho-D-erythronate <=> 2-Oxo-3-hydroxy-4-phosphobutanoate. Reaction R04210. No gene is listed for this step.
3) 2-Oxo-3-hydroxy-4-phosphobutanoate <=> O-Phospho-4-hydroxy-L-threonine. O-Phospho-4-hydroxy-L-threonine + 2-Oxoglutarate <=> 2-Oxo-3-hydroxy-4-phosphobutanoate + L-Glutamate (R05085, EC 2.6.1.52). Catalysed by phosphoserine aminotransferase: serC (LPTSP3_g24300).
4) O-Phospho-4-hydroxy-L-threonine => 2-Amino-3-oxo-4-phosphonooxybutyrate. O-Phospho-4-hydroxy-L-threonine + NAD+ <=> 2-Amino-3-oxo-4-phosphonooxybutyrate + NADH + H+ (R05681, EC 1.1.1.262). Catalysed by 4-hydroxythreonine-4-phosphate dehydrogenase: pdxA (LPTSP3_g10330).
5) 2-Amino-3-oxo-4-phosphonooxybutyrate => 3-Amino-2-oxopropyl phosphate. 2-Amino-3-oxo-4-phosphonooxybutyrate <=> 3-Amino-2-oxopropyl phosphate + CO2 (R07406, EC 1.1.1.262). Catalysed by 4-hydroxythreonine-4-phosphate dehydrogenase: pdxA.
6) 3-Amino-2-oxopropyl phosphate => Pyridoxine phosphate. 3-Amino-2-oxopropyl phosphate + 1-Deoxy-D-xylulose 5-phosphate <=> Pyridoxine phosphate + Orthophosphate + 2 H2O (R05838, EC 2.6.99.2). Catalysed by pyridoxine 5-phosphate synthase: pdxJ (LPTSP3_g30790).
7) Pyridoxine phosphate => Pyridoxal phosphate. Pyridoxine phosphate + Oxygen <=> Hydrogen peroxide + Pyridoxal phosphate (R00278, EC 1.4.3.5). Catalysed by pyridoxamine 5'-phosphate oxidase: pdxH (LPTSP3_g13550).

## Further reactions
O-Phospho-4-hydroxy-L-threonine => 4-Hydroxy-L-threonine. O-Phospho-4-hydroxy-L-threonine + H2O <=> 4-Hydroxy-L-threonine + Orthophosphate (R05086, EC 4.2.3.1). Catalysed by threonine synthase: thrC (LPTSP3_g02100).
Pyridoxine <=> Pyridoxal. Pyridoxine + Oxygen <=> Pyridoxal + Hydrogen peroxide (R01711, EC 1.4.3.5). Catalysed by pyridoxamine 5'-phosphate oxidase: pdxH.
Pyridoxamine phosphate => Pyridoxal phosphate. Pyridoxamine phosphate + H2O + Oxygen <=> Pyridoxal phosphate + Ammonia + Hydrogen peroxide (R00277, EC 1.4.3.5). Catalysed by pyridoxamine 5'-phosphate oxidase: pdxH.
Pyridoxamine <=> Pyridoxal. Pyridoxamine + H2O + Oxygen <=> Pyridoxal + Ammonia + Hydrogen peroxide (R01710, EC 1.4.3.5). Catalysed by pyridoxamine 5'-phosphate oxidase: pdxH.
